Organism: Candidatus Thiomargarita nelsonii. Proteins placed by automatic annotation (unreviewed entries).

Sub-pathway: L-tryptophan from chorismate
Step 1 of 5: anthranilate synthase (EC 4.1.3.27). Genes: trpE (PN36_00880, A0A0A6PEE7)
  chorismate + L-glutamine = anthranilate + pyruvate + L-glutamate + H(+) [RHEA:21732]
Step 2 of 5: anthranilate phosphoribosyltransferase (EC 2.4.2.18). Genes: trpD (PN36_02340, A0A0A6PQW7)
  N-(5-phospho-beta-D-ribosyl)anthranilate + diphosphate = 5-phospho-alpha-D-ribose 1-diphosphate + anthranilate [RHEA:11768]
Step 4 of 5: indole-3-glycerol-phosphate synthase (EC 4.1.1.48). Genes: THIOM_002565 (A0A176S0W5), trpC (PN36_13560, A0A4E0RSN2)
  1-(2-carboxyphenylamino)-1-deoxy-D-ribulose 5-phosphate + H(+) = (1S,2R)-1-C-(indol-3-yl)glycerol 3-phosphate + CO2 + H2O [RHEA:23476]
Step 5 of 5: tryptophan synthase (EC 4.2.1.20). Genes: trpB (PN36_10775, A0A0A6PI65), trpB (PN36_12440, A0A0A6PM04), trpA (PN36_12445, A0A0A6PM34), trpB (THIOM_005297, A0A176RTM2)
  (1S,2R)-1-C-(indol-3-yl)glycerol 3-phosphate + L-serine = D-glyceraldehyde 3-phosphate + L-tryptophan + H2O [RHEA:10532]

Not placed at a step:
Other members. Genes: PN36_12460 (A0A0A6PDE0)

Pathway: L-tryptophan biosynthesis (amino-acid biosynthesis) in Candidatus Thiomargarita nelsonii.
